Organism: Solanum tuberosum
Source: MapMan bin assignment (PLAZA 5.0)

Electron donor complex (3):
LOC102605269 LOC102605378 LOC102592402

Scaffold protein (2):
NBP35, PGSC0003DMG402029267

MapMan bin: Coenzyme metabolism > iron-sulfur cluster assembly machinery > cytosolic CIA system > assembly phase
Identifier: 7.11.3.1
Parent bin: Coenzyme metabolism > iron-sulfur cluster assembly machinery > cytosolic CIA system
Child terms with annotated genes: Coenzyme metabolism > iron-sulfur cluster assembly machinery > cytosolic CIA system > assembly phase > electron donor complex (3); Coenzyme metabolism > iron-sulfur cluster assembly machinery > cytosolic CIA system > assembly phase > scaffold protein (NBP35) (2)
